Pantothenate/CoA biosynthesis in Herbaspirillum seropedicae SmR1

Genome GCF_000143225.1 (Betaproteobacteria); 8 of 13 orthologous groups present.

- PanB, Ketopantoate hydroxymethyltransferase (COG0413; EC 2.1.2.11): HSERO_RS03085 (WP_013232654.1, 275 aa)
  (6R)-5,10-methylene-5,6,7,8-tetrahydrofolate + 3-methyl-2-oxobutanoate + H2O = 2-dehydropantoate + (6S)-5,6,7,8-tetrahydrofolate
- PanE, Ketopantoate reductase (COG1893; EC 1.1.1.169): HSERO_RS05755 (WP_013233175.1, 318 aa), HSERO_RS06790 (WP_013233374.1, 353 aa), HSERO_RS09230 (WP_013233853.1, 297 aa)
  (R)-pantoate + NADP(+) = 2-dehydropantoate + NADPH + H(+)
- PanD, Aspartate 1-decarboxylase (COG0853; EC 4.1.1.11): HSERO_RS03485 (WP_006461708.1, 120 aa)
  L-aspartate + H(+) = beta-alanine + CO2
- PanC, Pantothenate synthetase (pantoate--beta-alanine ligase, AMP-forming) (COG0414; EC 6.3.2.1): HSERO_RS15520 (WP_013235044.1, 279 aa)
  (R)-pantoate + beta-alanine + ATP = (R)-pantothenate + AMP + diphosphate + H(+)
- CoaA, Pantothenate kinase (COG1072; EC 2.7.1.33): HSERO_RS03630 (WP_041310136.1, 205 aa)
  (R)-pantothenate + ATP = (R)-4'-phosphopantothenate + ADP + H(+)
- CoaBC, Phosphopantothenoylcysteine synthetase (COG0452; EC 4.1.1.36;EC 6.3.2.5): HSERO_RS07045 (WP_013233421.1, 398 aa)
  N-[(R)-4-phosphopantothenoyl]-L-cysteine + H(+) = (R)-4'-phosphopantetheine + CO2; (R)-4'-phosphopantothenate + L-cysteine + CTP = N-[(R)-4-phosphopantothenoyl]-L-cysteine + CMP + diphosphate + H(+)
- CoaD, Phosphopantetheine adenylyltransferase (COG0669; EC 2.7.7.3): HSERO_RS20690 (WP_006461533.1, 160 aa)
  (R)-4'-phosphopantetheine + ATP + H(+) = 3'-dephospho-CoA + diphosphate
- CoaE, Dephospho-CoA kinase (COG0237; EC 2.7.1.24): HSERO_RS01755 (WP_013232401.1, 206 aa)
  3'-dephospho-CoA + ATP = ADP + CoA + H(+)
Not found in this genome: GadA (COG0076), aPPS (COG1701), PanK (COG5146), PoK (COG1829), CAB4 (COG1019)
